A KEGG organism pathway
Organism: Paenibacillus roseipurpureus (Prokaryotes > Bacteria > Bacilli > Paenibacillus)
Projected from a reference pathway through KEGG orthologs, so not all of it need apply to this organism.

Reaction sequence 1:
Step 1: D-Glucose 1-phosphate => dTDP-glucose. dTTP + D-Glucose 1-phosphate <=> Diphosphate + dTDP-glucose (R02328, EC 2.7.7.24). Catalysed by glucose-1-phosphate thymidylyltransferase: MJB10_06475, MJB10_09080.
Step 2: dTDP-glucose => dTDP-4-oxo-6-deoxy-D-glucose. dTDP-glucose <=> dTDP-4-oxo-6-deoxy-D-glucose + H2O (R06513, EC 4.2.1.46). Catalysed by dTDP-glucose 4,6-dehydratase: rfbB (MJB10_06480).
Step 3: dTDP-4-oxo-6-deoxy-D-glucose <=> dTDP-4-dehydro-beta-L-rhamnose (R06514, EC 5.1.3.13). Catalysed by dTDP-4-dehydrorhamnose 3,5-epimerase: rfbC (MJB10_22690).
Step 4: dTDP-4-dehydro-beta-L-rhamnose => dTDP-L-rhamnose. dTDP-L-rhamnose + NADP+ <=> dTDP-4-dehydro-beta-L-rhamnose + NADPH + H+ (R02777, EC 1.1.1.133). Catalysed by dTDP-4-dehydrorhamnose reductase: rfbD (MJB10_06485).

Reaction sequence 2:
Step 1: GDP-mannose => GDP-4-dehydro-6-deoxy-D-mannose. GDP-mannose <=> GDP-4-dehydro-6-deoxy-D-mannose + H2O (R00888, EC 4.2.1.47). Catalysed by GDPmannose 4,6-dehydratase: gmd (MJB10_20750).
Step 2: GDP-4-dehydro-6-deoxy-D-mannose => GDP-L-fucose. GDP-L-fucose + NADP+ <=> GDP-4-dehydro-6-deoxy-D-mannose + NADPH + H+ (R05692, EC 1.1.1.271). Catalysed by GDP-L-fucose synthase: MJB10_20755.

Reaction sequence 3 (genes listed for only part of it):
Step 1: UDP-N-acetyl-alpha-D-glucosamine => UDP-2-acetamido-2,6-dideoxy-beta-L-arabino-hexos-4-ulose. UDP-N-acetyl-alpha-D-glucosamine <=> UDP-2-acetamido-2,6-dideoxy-beta-L-arabino-hexos-4-ulose + H2O (R09697, EC 4.2.1.115). Catalysed by UDP-N-acetylglucosamine 4,6-dehydratase: MJB10_22745.
Step 2: UDP-2-acetamido-2,6-dideoxy-beta-L-arabino-hexos-4-ulose => UDP-2-acetamido-2,6-dideoxy-beta-L-lyxo-4-hexulose. Reaction R12553. No gene is listed for this step.
Step 3: UDP-2-acetamido-2,6-dideoxy-beta-L-lyxo-4-hexulose => UDP-2-acetamido-2,6-dideoxy-beta-L-talose. Reaction R12552. No gene is listed for this step.
Step 4: UDP-2-acetamido-2,6-dideoxy-beta-L-talose <=> UDP-N-acetyl-beta-L-fucosamine (R10676, EC 5.1.3.28). Catalysed by UDP-N-acetyl-L-fucosamine synthase: wecB (MJB10_22740).

Further reactions:
* UDP-N-acetyl-alpha-D-glucosamine => UDP-2-acetamido-4-dehydro-2,6-dideoxyglucose. UDP-N-acetyl-alpha-D-glucosamine <=> UDP-2-acetamido-4-dehydro-2,6-dideoxyglucose + H2O (R10266, EC 4.2.1.135). Catalysed by UDP-N-acetylglucosamine 4,6-dehydratase: MJB10_22260.
* UDP-glucose => UDP-glucuronate. UDP-glucose + H2O + 2 NAD+ <=> UDP-glucuronate + 2 NADH + 2 H+ (R00286, EC 1.1.1.22). Catalysed by UDPglucose 6-dehydrogenase: MJB10_09075, MJB10_13130, MJB10_22075.
* Sedoheptulose 7-phosphate <=> D-glycero-beta-D-manno-Heptose 7-phosphate (R05645, EC 5.3.1.28). Catalysed by D-sedoheptulose 7-phosphate isomerase: MJB10_20520.
* CDP-3,6-dideoxy-D-glucose <=> CDP-3,6-dideoxy-D-mannose (R04266, EC 5.1.3.10). Catalysed by CDP-paratose 2-epimerase: MJB10_22090.
* UDP-N-acetyl-alpha-D-glucosamine => UDP-N-acetyl-2-amino-2-deoxy-D-glucuronate. UDP-N-acetyl-alpha-D-glucosamine + 2 NAD+ + H2O <=> UDP-N-acetyl-2-amino-2-deoxy-D-glucuronate + 2 NADH + 2 H+ (R00421, EC 1.1.1.136). Catalysed by UDP-N-acetyl-D-glucosamine dehydrogenase: MJB10_20295.
* UDP-N-acetyl-2-amino-2-deoxy-D-glucuronate => UDP-2-acetamido-2-deoxy-alpha-D-ribo-hex-3-uluronate. UDP-N-acetyl-2-amino-2-deoxy-D-glucuronate + NAD+ <=> UDP-2-acetamido-2-deoxy-alpha-D-ribo-hex-3-uluronate + NADH + H+ (R10140, EC 1.1.1.335). Catalysed by UDP-N-acetyl-2-amino-2-deoxyglucuronate dehydrogenase: MJB10_20575.
* Sedoheptulose 7-phosphate <=> D-glycero-alpha-D-manno-Heptose 7-phosphate (R09769, EC 5.3.1.28). Catalysed by D-sedoheptulose 7-phosphate isomerase: MJB10_20520.
* UDP-N-acetyl-alpha-D-glucosamine <=> UDP-N-acetyl-D-mannosamine (R00420, EC 5.1.3.14). Catalysed by UDP-N-acetylglucosamine 2-epimerase (non-hydrolysing): wecB (MJB10_00260).
* D-Mannose 1-phosphate <=> GDP-mannose. GTP + D-Mannose 1-phosphate <=> Diphosphate + GDP-mannose (R00885, EC 2.7.7.13). Catalysed by mannose-1-phosphate guanylyltransferase / mannose-6-phosphate isomerase: MJB10_20705.
* D-Glucose 1-phosphate <=> UDP-glucose. UTP + D-Glucose 1-phosphate <=> Diphosphate + UDP-glucose (R00289, EC 2.7.7.9). Catalysed by UTP--glucose-1-phosphate uridylyltransferase: galU (MJB10_10880), galU (MJB10_20765), galU (MJB10_22120), galU (MJB10_22255), galU (MJB10_23610).
* N-Acetyl-alpha-D-glucosamine 1-phosphate => UDP-N-acetyl-alpha-D-glucosamine. UTP + N-Acetyl-alpha-D-glucosamine 1-phosphate <=> Diphosphate + UDP-N-acetyl-alpha-D-glucosamine (R00416, EC 2.7.7.23). Catalysed by bifunctional UDP-N-acetylglucosamine pyrophosphorylase / glucosamine-1-phosphate N-acetyltransferase: glmU (MJB10_00985).

The pathway described above: O-Antigen nucleotide sugar biosynthesis - Paenibacillus roseipurpureus
KEGG pathway proo00541
Class: Metabolism > Glycan biosynthesis and metabolism

Modules complete in this genome:
* dTDP-L-Rha biosynthesis, Glc-1P => dTDP-L-Rha (M00793)
* GDP-L-Fuc biosynthesis, GDP-Man => GDP-L-Fuc (M01016)
